phytate degradation I in Minicystis rosea
Subsystem of Minicystis-rosea (paromita98/RECONSTRUCTION-OF-GENOME-SCALE-METABOLIC-MODEL), a genome-scale metabolic model of Minicystis rosea. It holds 7 reactions and 2 genes.

reaction | equation | compartment | EC | gene rule | PMID
rxn00881_c0: 1D-myo-Inositol 1-phosphate phosphohydrolase | H2O + Inositol 1-phosphate => Phosphate + L-Inositol | cytosol | 3.1.3.25 | - | -
rxn00882_c0: 1D-myo-Inositol 4-phosphate phosphohydrolase | H2O + Inositol 4-phosphate => Phosphate + L-Inositol | cytosol | 3.1.3.25 | - | -
rxn00883_c0: 1D-myo-Inositol 3-phosphate phosphohydrolase | H2O + Inositol 3-phosphate => Phosphate + L-Inositol | cytosol | 3.1.3.25 | - | -
rxn07243_c0: myo-inositol-phosphate phosphohydrolase | H2O + myo-Inositol phosphate => Phosphate + L-Inositol | cytosol | 3.1.3.25 | - | -
rxn21253_c0: RXN-10953 | H2O + L-myo-Inositol 5-phosphate => H+ + Phosphate + L-Inositol | cytosol | 3.1.3.25 | - | -
rxn21254_c0: RXN-10949 | H2O + (1R,2R,3R,4R,5R,6S)-2,3,4,5,6-pentahydroxycyclohexyl phosphate => Phosphate + L-Inositol | cytosol | 3.1.3.25 | - | -
rxn33927_c0: myo-Inositol Synthesis | H2O + D-glucose-6-phosphate => Phosphate + L-Inositol | cytosol | 5.5.1.4 | NZ_CP016211_1_11679143_11680312 or NZ_CP016211_1_931383_930208 | -